Regulon: Prupe.3G139800 targets
Species: Prunus persica
Database: PlantRegMap
Method: promoter scan with the factor's binding motif, no further support

Genes with the motif in their promoter (201):
Prupe.1G010500, Prupe.1G014400, Prupe.1G028200, Prupe.1G060900, Prupe.1G099200, Prupe.1G110600, Prupe.1G112500, Prupe.1G122800, Prupe.1G203200, Prupe.1G214000, Prupe.1G216400, Prupe.1G221200, Prupe.1G228200, Prupe.1G248500, Prupe.1G265300, Prupe.1G266600, Prupe.1G266800, Prupe.1G267600, Prupe.1G268100, Prupe.1G270800, Prupe.1G292500, Prupe.1G327000, Prupe.1G342300, Prupe.1G346100, Prupe.1G347000,
Prupe.1G351500, Prupe.1G355700, Prupe.1G356600, Prupe.1G383600, Prupe.1G415300, Prupe.1G419600, Prupe.1G457500, Prupe.1G458000, Prupe.1G499000, Prupe.1G501600, Prupe.1G513000, Prupe.1G535000, Prupe.1G535700, Prupe.1G539400, Prupe.1G552900, Prupe.1G584100, Prupe.1G584200, Prupe.2G039900, Prupe.2G048500, Prupe.2G056600, Prupe.2G056700, Prupe.2G060500, Prupe.2G073400, Prupe.2G079600, Prupe.2G111600,
Prupe.2G146500, Prupe.2G149900, Prupe.2G156000, Prupe.2G161900, Prupe.2G164300, Prupe.2G175300, Prupe.2G200400, Prupe.2G210100, Prupe.2G216700, Prupe.2G218300, Prupe.2G226500, Prupe.2G228300, Prupe.2G231200, Prupe.2G251200, Prupe.2G251300, Prupe.2G254500, Prupe.2G261300, Prupe.2G279500, Prupe.2G283700, Prupe.2G284200, Prupe.2G321700, Prupe.3G000900, Prupe.3G001000, Prupe.3G009200, Prupe.3G020000,
Prupe.3G020600, Prupe.3G021400, Prupe.3G021500, Prupe.3G035200, Prupe.3G067100, Prupe.3G072300, Prupe.3G078800, Prupe.3G083100, Prupe.3G098300, Prupe.3G150200, Prupe.3G151000, Prupe.3G159200, Prupe.3G166300, Prupe.3G177900, Prupe.3G179900, Prupe.3G224000, Prupe.3G233100, Prupe.3G254600, Prupe.3G258400, Prupe.3G258500, Prupe.3G267300, Prupe.3G285900, Prupe.3G295400, Prupe.3G311300, Prupe.4G009600,
Prupe.4G012200, Prupe.4G017200, Prupe.4G019000, Prupe.4G033000, Prupe.4G098000, Prupe.4G138400, Prupe.4G139100, Prupe.4G157700, Prupe.4G211200, Prupe.4G220800, Prupe.4G221400, Prupe.4G233300, Prupe.4G267600, Prupe.4G271000, Prupe.4G287600, Prupe.4G287700, Prupe.4G288100, Prupe.5G000600, Prupe.5G005300, Prupe.5G008000, Prupe.5G020600, Prupe.5G098600, Prupe.5G101900, Prupe.5G106500, Prupe.5G141400,
Prupe.5G160000, Prupe.5G170800, Prupe.5G178500, Prupe.5G209200, Prupe.5G212300, Prupe.5G212400, Prupe.5G214700, Prupe.5G215300, Prupe.5G220800, Prupe.5G220900, Prupe.5G227700, Prupe.5G234200, Prupe.5G240400, Prupe.6G011600, Prupe.6G014800, Prupe.6G038000, Prupe.6G044200, Prupe.6G082400, Prupe.6G084100, Prupe.6G084300, Prupe.6G127200, Prupe.6G173300, Prupe.6G188600, Prupe.6G195800, Prupe.6G197900,
Prupe.6G220000, Prupe.6G227600, Prupe.6G245600, Prupe.6G247300, Prupe.6G252400, Prupe.6G277900, Prupe.6G296800, Prupe.6G297700, Prupe.6G309500, Prupe.6G309600, Prupe.6G318100, Prupe.6G339900, Prupe.6G346400, Prupe.6G355200, Prupe.7G022800, Prupe.7G049200, Prupe.7G050300, Prupe.7G061800, Prupe.7G064900, Prupe.7G103500, Prupe.7G118600, Prupe.7G125900, Prupe.7G127900, Prupe.7G150600, Prupe.7G155600,
Prupe.7G167400, Prupe.7G181100, Prupe.7G197300, Prupe.7G203100, Prupe.7G212100, Prupe.7G218000, Prupe.7G222100, Prupe.7G224700, Prupe.7G237400, Prupe.7G249000, Prupe.8G066600, Prupe.8G071900, Prupe.8G072600, Prupe.8G072900, Prupe.8G073000, Prupe.8G118700, Prupe.8G140400, Prupe.8G157900, Prupe.8G170900, Prupe.8G215100, Prupe.8G241900, Prupe.8G245000, Prupe.8G254900, Prupe.8G266800, Prupe.8G268200,
Prupe.8G268300
